L-leucine biosynthesis in Exobacillus caeni

Class: Amino-acid biosynthesis. Proteins placed by automatic annotation (unreviewed entries).

Sub-pathway: L-leucine from 3-methyl-2-oxobutanoate
Step 1 of 4: 2-isopropylmalate synthase (EC 2.3.3.13). Genes: leuA (FCL54_00350, A0A5R9FD48)
  3-methyl-2-oxobutanoate + acetyl-CoA + H2O = (2S)-2-isopropylmalate + CoA + H(+) [RHEA:21524]
Step 2 of 4: 3-isopropylmalate dehydratase (EC 4.2.1.33). Genes: leuD (FCL54_19755, A0A5R9EX19), leuC (FCL54_19750, A0A5R9F538), leuC (FCL54_16605, A0A5R9F6Y6), leuD (FCL54_00365, A0A5R9F911), leuD (FCL54_16610, A0A5R9F975), leuC (FCL54_00360, A0A5R9FGY1)
  (2R,3S)-3-isopropylmalate = (2S)-2-isopropylmalate [RHEA:32287]
Step 3 of 4: 3-isopropylmalate dehydrogenase (EC 1.1.1.85). Genes: leuB (FCL54_00355, A0A5R9FE08)
  (2R,3S)-3-isopropylmalate + NAD(+) = 4-methyl-2-oxopentanoate + CO2 + NADH [RHEA:32271]
Step 4 of 4: branched-chain-amino-acid transaminase (EC 2.6.1.42). Genes: ilvE (FCL54_00325, A0A5R9FAW1)
  L-isoleucine + 2-oxoglutarate = (S)-3-methyl-2-oxopentanoate + L-glutamate [RHEA:24801]
  L-valine + 2-oxoglutarate = 3-methyl-2-oxobutanoate + L-glutamate [RHEA:24813]
  L-leucine + 2-oxoglutarate = 4-methyl-2-oxopentanoate + L-glutamate [RHEA:18321]
